One subsystem of Path2Models BMID000000142117, a genome-scale metabolic model of Plasmodium cynomolgi strain B: 3 reactions and 4 genes.
The model assigns no subsystems; reactions are grouped by the KEGG pathway of their KEGG reaction, so a group may be only a fragment of its pathway. Arrows are two-way because the pipeline did not curate directions.

1. butanoyl-CoA:acetyl-CoA C-butanoyltransferase, EC 2.3.1.155, 2.3.1.16, 2.3.1.9
   CoA + 3-oxohexanoyl-CoA <-> acetyl-CoA(4-) + butanoyl-CoA  (intracellular)
   Genes: PCYB_126420
   KEGG R01177

2. Acetyl-CoA:acetyl-CoA C-acetyltransferase, EC 2.3.1.16, 2.3.1.9
   CoA + acetoacetyl-CoA(4-) <-> 2 acetyl-CoA(4-)  (intracellular)
   Genes: PCYB_126420
   KEGG R00238

3. Palmitate:CoA ligase (AMP-forming), EC 6.2.1.12, 6.2.1.3
   diphosphate(3-) + AMP + palmitoyl-CoA <-> palmitate + CoA + ATP  (intracellular)
   Genes: PCYB_041520 or PCYB_101650 or PCYB_146450
   KEGG R01280

Genes: PCYB_126420, PCYB_041520, PCYB_101650, PCYB_146450

Subsystem: Fatty acid degradation